Biotin biosynthesis in Corynebacterium marinum DSM 44953

Class: Cofactor biosynthesis. Proteins placed by automatic annotation (unreviewed entries).

Sub-pathway: biotin from 7,8-diaminononanoate
Step 2 of 2: biotin synthase (EC 2.8.1.6). Genes: bioB1 (B840_00405, A0A0B6TSH1)
  (4R,5S)-dethiobiotin + (sulfur carrier)-SH + 2 reduced [2Fe-2S]-[ferredoxin] + 2 S-adenosyl-L-methionine = (sulfur carrier)-H + biotin + 2 5'-deoxyadenosine + 2 L-methionine + 2 oxidized [2Fe-2S]-[ferredoxin] [RHEA:22060]
